A KEGG organism pathway
Organism: Fervidobacterium riparium (Prokaryotes > Bacteria > Thermotogota > Fervidobacterium)
The steps and any description are KEGG's general ones. This genome's genes are matched to them by orthology.

## Reactions
  Selenohomocysteine => L-Selenomethionine. Selenohomocysteine + 5-Methyltetrahydropteroyltri-L-glutamate <=> L-Selenomethionine + Tetrahydropteroyltri-L-glutamate (R09365, EC 2.1.1.13). Catalysed by 5-methyltetrahydrofolate--homocysteine methyltransferase: IB67_09595.
  L-Selenomethionine => Selenomethionyl-tRNA(Met). ATP + L-Selenomethionine + tRNA(Met) <=> AMP + Diphosphate + Selenomethionyl-tRNA(Met) (R04773, EC 6.1.1.10). Catalysed by methionyl-tRNA synthetase: IB67_09470.
  Selenite => Hydrogen selenide. Hydrogen selenide + 3 NADP+ + 3 H2O <=> Selenite + 3 NADPH + 5 H+ (R03596, EC 1.8.1.9). Catalysed by thioredoxin reductase (NADPH): IB67_08475.
  Methylselenic acid => Methaneselenol. 2 NADPH + 2 H+ + Methylselenic acid <=> 2 NADP+ + 2 H2O + Methaneselenol (R09372, EC 1.8.1.9). Catalysed by thioredoxin reductase (NADPH): IB67_08475.

The pathway described above: Selenocompound metabolism - Fervidobacterium riparium
KEGG pathway frr00450
Class: Metabolism > Metabolism of other amino acids
